Oxidative phosphorylation in Shimia gijangensis

Class: Energy metabolism. Proteins placed by automatic annotation (unreviewed entries).

Member: cytochrome-c oxidase (EC 7.1.1.9). Genes: SAMN05444000_110119 (A0A1M6KJP7)
  4 Fe(II)-[cytochrome c] + O2 + 8 H(+)(in) = 4 Fe(III)-[cytochrome c] + 2 H2O + 4 H(+)(out) [RHEA:11436]
Other members. Genes: SAMN05444000_110122 (A0A1M6KK65)
